One subsystem of 16bestgem Undaria pinnatifida, a genome-scale metabolic model of Undaria pinnatifida: 5 reactions and 13 genes.

1. S-Adenosyl-L-methionine:ethanolamine-phosphate N-methyltransferase
   S-adenosyl-L-methionine + O-phosphoethanolamine -> H+ + S-adenosyl-L-homocysteine + N-methylethanolamine phosphate  (cytosol)
   Genes: (UNPIN0106CG0030) or (UNPIN1481CG0010 and UNPIN0391CG0150)

2. S-Adenosyl-L-methionine:methylethanolamine phosphate
   S-adenosyl-L-methionine + N-methylethanolamine phosphate -> H+ + N-dimethylethanolamine phosphate + S-adenosyl-L-homocysteine  (cytosol)
   Genes: (UNPIN0106CG0030) or (UNPIN1481CG0010 and UNPIN0391CG0150)

3. S-Adenosyl-L-methionine:phosphodimethylethanolamine
   S-adenosyl-L-methionine + N-dimethylethanolamine phosphate -> S-adenosyl-L-homocysteine + H+ + phosphocholine  (cytosol)
   Genes: (UNPIN0106CG0030) or (UNPIN1481CG0010 and UNPIN0391CG0150)

4. CTP:choline-phosphate cytidylyltransferase
   CTP + phosphocholine + H+ -> CDP-choline + diphosphate  (cytosol)
   Genes: (UNPIN0051CG0400) or (UNPIN0332CG0050) or (UNPIN0130CG0150) or (UNPIN0130CG0150 and UNPIN0128CG0250)

5. diacylglycerol cholinephosphotransferase
   a 1,2-diacyl-sn-glycerol + CDP-choline <-> a phosphatidylcholine + CMP + H+  (cytosol)
   Genes: (UNPIN0057CG0250) or (UNPIN0847CG0010) or (UNPIN0089CG0140) or (UNPIN0373CG0160) or (UNPIN0076CG0210 and UNPIN0353CG0030)

Genes: UNPIN0106CG0030, UNPIN1481CG0010, UNPIN0391CG0150, UNPIN0051CG0400, UNPIN0332CG0050, UNPIN0130CG0150, UNPIN0128CG0250, UNPIN0057CG0250, UNPIN0847CG0010, UNPIN0089CG0140, UNPIN0373CG0160, UNPIN0076CG0210, UNPIN0353CG0030

Subsystem: phosphatidylcholine biosynthesis II